A KEGG organism pathway
Organism: Prevotella histicola (Prokaryotes > Bacteria > Bacteroidota > Prevotella)
Projected from a reference pathway through KEGG orthologs, so not all of it need apply to this organism.
Only part of this genome's gene assignments is listed here.

Interactions and regulation (reference wiring, genes placed by orthology):
lpxA activates KDO2-lipid A.

Genes:
lpxA (J5A62_10445): acyl-ACP--UDP-N-acetylglucosamine O-acyltransferase [K00677; EC 2.3.1.129]
J5A62_05840: N-acetylmuramoyl-L-alanine amidase [K01448; EC 3.5.1.28]
J5A62_03290: trypsin-like peptidase domain-containing protein [K04771; EC 3.4.21.107]

This pathway is Cationic antimicrobial peptide (CAMP) resistance - Prevotella histicola.
KEGG pathway phis01503
Class: Human Diseases > Drug resistance: antimicrobial
